FMN biosynthesis in Microlunatus soli

Class: Cofactor biosynthesis. Proteins placed by automatic annotation (unreviewed entries).

Sub-pathway: FMN from riboflavin (ATP route)
Step 1 of 1: riboflavin kinase (EC 2.7.1.26); FAD synthase (EC 2.7.7.2). Genes: SAMN04489812_0616 (A0A1H1NRB1)
  riboflavin + ATP = FMN + ADP + H(+) [RHEA:14357]
  FMN + ATP + H(+) = FAD + diphosphate [RHEA:17237]
